Protein lipoylation via endogenous pathway in Mycolicibacterium flavescens

Class: Protein modification. Proteins placed by automatic annotation (unreviewed entries).

Sub-pathway: protein N(6)-(lipoyl)lysine from octanoyl-[acyl-carrier-protein]
Step 1 of 2: lipoyl(octanoyl) transferase (EC 2.3.1.181). Genes: lipB (BHQ18_06445, A0A1E3RME8)
  octanoyl-[ACP] + L-lysyl-[protein] = N(6)-octanoyl-L-lysyl-[protein] + holo-[ACP] + H(+) [RHEA:17665]
Step 2 of 2: lipoyl synthase (EC 2.8.1.8). Genes: lipA (BHQ18_06450, A0A1E3RNQ1)
  [[Fe-S] cluster scaffold protein carrying a second [4Fe-4S](2+) cluster] + N(6)-octanoyl-L-lysyl-[protein] + 2 oxidized [2Fe-2S]-[ferredoxin] + 2 S-adenosyl-L-methionine + 4 H(+) = [[Fe-S] cluster scaffold protein] + N(6)-[(R)-dihydrolipoyl]-L-lysyl-[protein] + 4 Fe(3+) + 2 hydrogen sulfide + 2 5'-deoxyadenosine + 2 L-methionine + 2 reduced [2Fe-2S]-[ferredoxin] [RHEA:16585]
